Organism: Anthoceros agrestis
Source: MapMan bin assignment (PLAZA 5.0)

Genes assigned to this bin (2):
- AagrBONN_evm.TU.Sc2ySwM_340.204
- AagrBONN_evm.TU.Sc2ySwM_369.340

MapMan bin: Protein homeostasis > ubiquitin-proteasome system > ubiquitin-fold protein deconjugation > SUMO deconjugation > protease (ELS)
Identifier: 19.2.3.2.1
Parent bin: Protein homeostasis > ubiquitin-proteasome system > ubiquitin-fold protein deconjugation > SUMO deconjugation
